Organism: Thalassovita taeanensis. Proteins placed by automatic annotation (unreviewed entries).

Member: anhydro-N-acetylmuramic acid kinase (EC 2.7.1.170). Genes: anmK (SAMN04488092_101193, A0A1H8YXD3)
  1,6-anhydro-N-acetyl-beta-muramate + ATP + H2O = N-acetyl-D-muramate 6-phosphate + ADP + H(+) [RHEA:24952]

Pathway: 1,6-anhydro-N-acetylmuramate degradation (amino-sugar metabolism) in Thalassovita taeanensis.
